A KEGG organism pathway
Organism: Marinicella algicola (Prokaryotes > Bacteria > other Gammaproteobacteria > Marinicella)
Derived from the reference map by orthology, which does not show that the pathway is active here.
Only part of this genome's gene assignments is listed here.

Reactions:
* [Protein]-S8-aminomethyldihydrolipoyllysine + Tetrahydrofolate <=> Dihydrolipoylprotein + 5,10-Methylenetetrahydrofolate + Ammonia (R04125, EC 2.1.2.10). Catalysed by glycine cleavage system T protein (aminomethyltransferase): gcvT (PN837_016665).

The pathway described above: Lipoic acid metabolism - Marinicella algicola
KEGG pathway mzw00785
Class: Metabolism > Metabolism of cofactors and vitamins
